ABC transporters - Mycoplasmopsis bovigenitalium
KEGG pathway mbov02010
Organism: Mycoplasmopsis bovigenitalium (Prokaryotes > Bacteria > Mycoplasmatota > Mycoplasmopsis)
Genes are placed on KEGG's reference pathway by orthology. The organism may not use every step.
Class: Environmental Information Processing > Membrane transport

Interactions and regulation (reference wiring, genes placed by orthology):
- Key: -> activation, -| inhibition, => induced expression, =| repressed expression, --- binding, -+- dissociation, ..> indirect effect, -/- lost interaction, ... state change.
- Orthophosphate is linked to MBVG596_0778 [pstC] (relation type not given)
- Orthophosphoric monoester is linked to the complex of MBVG596_0940 [phnC] + MBVG596_0938 [phnE] + MBVG596_0941 [phnD] (relation type not given)
- Spermidine/Putrescine is linked to the complex of MBVG596_0061 [potA] + MBVG596_0064 [potB] + MBVG596_0065 [potC] + MBVG596_0067 [potD] (relation type not given)
- Maltose/Maltodextrin is linked to MBVG596_0355 [msmX]/MBVG596_0445 [msmX] (relation type not given)
- Galactose oligosaccharide/Cyclomaltodextrin/Maltodextrin is linked to MBVG596_0355 [msmX]/MBVG596_0445 [msmX] (relation type not given)
- Melibiose/Raffinose/Isomaltotriose is linked to MBVG596_0355 [msmX]/MBVG596_0445 [msmX] (relation type not given)
- Mannitol/D-Sorbitol is linked to MBVG596_0355 [msmX]/MBVG596_0445 [msmX] (relation type not given)
- Sucrose/Maltose/alpha,alpha-Trehalose is linked to MBVG596_0355 [msmX]/MBVG596_0445 [msmX] (relation type not given)
- Oligopeptide is linked to the complex of MBVG596_0299 [oppF]/MBVG596_1006 [oppF] + MBVG596_0298 [oppD]/MBVG596_1004 [oppD] + MBVG596_0297 [oppC]/MBVG596_1002 [oppC]/MBVG596_1145 [oppC] + MBVG596_0294 [oppB]/MBVG596_1001 [oppB]/MBVG596_1144 [oppB] + MBVG596_1000 [oppA] (relation type not given)
- Cellobiose is linked to MBVG596_0355 [msmX]/MBVG596_0445 [msmX] (relation type not given)
- alpha-1,5-L-Arabinobiose/alpha-1,5-L-Arabinotriose/alpha-1,5-L-Arabinotetraose is linked to MBVG596_0355 [msmX]/MBVG596_0445 [msmX] (relation type not given)
- Chitobiose is linked to MBVG596_0355 [msmX]/MBVG596_0445 [msmX] (relation type not given)
- D-Glucose/D-Mannose is linked to MBVG596_0355 [msmX]/MBVG596_0445 [msmX] (relation type not given)
- Adenosine/Inosine/Uridine is linked to the complex of MBVG596_0632 [bmpA] + MBVG596_0625 [nupC] + MBVG596_0628 [nupA] + MBVG596_0627 [nupB] (relation type not given)
- Biotin is linked to the complex of MBVG596_0163 [ecfT] + MBVG596_0168 [ecfA1] + MBVG596_0165 [ecfA2] (relation type not given)

Genes:
- MBVG596_0067: spermidine/putrescine ABC transporter substrate-binding lipoprotein PotD [K11069]
- MBVG596_0065: spermidine/putrescine ABC transporter permease PotC [K11070]
- MBVG596_0064: spermidine/putrescine ABC transporter permease PotB [K11071]
- MBVG596_0061: spermidine/putrescine ABC transporter ATP-binding protein [K11072; EC 7.6.2.11]
- MBVG596_0355: ABC transporter ATP-binding protein [K10112; EC 7.5.2.-]
- MBVG596_0445: ABC transporter ATP-binding protein [K10112; EC 7.5.2.-]
- MBVG596_0632: lipoprotein [K07335]
- MBVG596_0627: sugar ABC transporter permease [K23535]
- MBVG596_0625: sugar ABC transporter permease [K23536]
- MBVG596_0628: ABC transporter ATP-binding protein [K23537]
- MBVG596_0778: phosphate ABC transporter, permease protein PstA [K02037]
- MBVG596_0941: alkylphosphonate ABC transporter substrate-binding protein [K02044]
- MBVG596_0938: alkylphosphonate ABC transporter permease [K02042]
- MBVG596_0940: alkylphosphonate ABC transporter ATP-binding protein [K02041; EC 7.3.2.2]
- MBVG596_1000: ABC transporter substrate-binding protein [K15580]
- MBVG596_0294: peptide ABC transporter permease [K15581]
- MBVG596_1001: ABC transporter permease [K15581]
- MBVG596_1144: ABC transporter permease [K15581]
- MBVG596_0297: peptide ABC transporter permease [K15582]
- MBVG596_1002: ABC transporter permease [K15582]
- MBVG596_1145: ABC transporter permease [K15582]
- MBVG596_0298: ABC transporter ATP-binding protein [K15583]
- MBVG596_1004: ABC transporter ATP-binding protein [K15583]
- MBVG596_0299: peptide ABC transporter ATP-binding protein [K10823]
- MBVG596_1006: ABC transporter ATP-binding protein [K10823]
- MBVG596_0163: cobalt ABC transporter permease [K16785]
- MBVG596_0168: energy-coupling factor transporter ATPase [K16786; EC 7.-.-.-]
- MBVG596_0165: energy-coupling factor transporter ATPase [K16787; EC 7.-.-.-]
- MBVG596_0304: ABC transporter [K11051]
- MBVG596_0303: spermidine/putrescine ABC transporter ATP-binding protein [K11050]
- MBVG596_0057: ABC transporter ATP-binding protein [K18887]
- MBVG596_0054: ABC transporter ATP-binding protein [K18888]
